Propanoate degradation in Azomonas agilis

Class: Organic acid metabolism. Proteins placed by automatic annotation (unreviewed entries).

Member: aconitate hydratase (EC 4.2.1.3); 2-methylisocitrate dehydratase (EC 4.2.1.99). Genes: LX59_03003 (A0A562HYT4), LX59_01338 (A0A562IY29)
  citrate = D-threo-isocitrate [RHEA:10336]
  (2S,3R)-3-hydroxybutane-1,2,3-tricarboxylate = 2-methyl-cis-aconitate + H2O [RHEA:17941]
Member: methylisocitrate lyase (EC 4.1.3.30). Genes: prpB (LX59_00270, A0A562J2I6)
  (2S,3R)-3-hydroxybutane-1,2,3-tricarboxylate = pyruvate + succinate [RHEA:16809]
